# Protein homeostasis > proteolysis > metallopeptidase activities > FtsH endopeptidase activities > FtsH mitochondrial protease complexes > component FtsH4/11

Organism: Ceratophyllum demersum
Source: MapMan bin assignment (PLAZA 5.0)

Genes assigned to this bin (2):
- CDE02G1571
- CDE08G1191

Identifier: 19.4.5.8.1.1
Parent bin: Protein homeostasis > proteolysis > metallopeptidase activities > FtsH endopeptidase activities > FtsH mitochondrial protease complexes
